Pyridoxine 5'-phosphate biosynthesis in Phyllobacterium bourgognense

Class: Cofactor biosynthesis. Proteins placed by automatic annotation (unreviewed entries).

Sub-pathway: pyridoxine 5'-phosphate from D-erythrose 4-phosphate
Step 4 of 5: 4-hydroxythreonine-4-phosphate dehydrogenase (EC 1.1.1.262). Genes: pdxA (C7476_103101, A0A368YYK1)
  4-(phosphooxy)-L-threonine + NAD(+) = 3-amino-2-oxopropyl phosphate + CO2 + NADH [RHEA:32275]
Step 5 of 5: pyridoxine 5'-phosphate synthase (EC 2.6.99.2). Genes: pdxJ (C7476_102115, A0A368Z4H3)
  3-amino-2-oxopropyl phosphate + 1-deoxy-D-xylulose 5-phosphate = pyridoxine 5'-phosphate + phosphate + 2 H2O + H(+) [RHEA:15265]
